One subsystem of Xam_BiGG_full_media (davidoctaviobotero/Xpm_metabolic_model), a genome-scale metabolic model of Xanthomonas phaseoli pv. manihotis str. CIO151: 12 reactions and 16 genes.
The model file names no subsystems; reactions are grouped by the subsystem or pathway that their identifiers have in BiGG, VMH, KEGG or MetaCyc, so a group may be only a fragment of its pathway.

- H+ + 3'-Phosphoadenylyl sulfate + ADP C10H12N5O10P2 <-> ATP C10H12N5O13P3 + Adenosine 5'-phosphosulfate in the cytosol. ATP:adenylylsulfate 3'-phosphotransferase, chloroplast (EC 2.7.1.25), encoded by 1185660.4.peg.3352.
- ATP C10H12N5O13P3 -> Diphosphate + CAMP C10H11N5O6P in the cytosol. Adenylate cyclase, nucleus (EC 4.6.1.1), encoded by (1185660.4.peg.247 or 1185660.4.peg.245 or 1185660.4.peg.178) or (1185660.4.peg.178 or 1185660.4.peg.245 or 1185660.4.peg.247).
- DADP C10H12N5O9P2 + ADP C10H12N5O10P2 <-> DAMP C10H12N5O6P + ATP C10H12N5O13P3 in the cytosol. ATP:dAMP phosphotransferase, chloroplast (EC 2.7.4.11, 2.7.4.13, 2.7.4.3), encoded by 1185660.4.peg.3265 or 1185660.4.peg.1793.
- DGTP C10H12N5O13P3 + ADP C10H12N5O10P2 <-> DGDP C10H12N5O10P2 + ATP C10H12N5O13P3 in the cytosol. ATP:dGDP phosphotransferase, mitochondria (EC 2.7.4.6), encoded by 1185660.4.peg.2232.
- GDP C10H12N5O11P2 + ATP C10H12N5O13P3 <-> GTP C10H12N5O14P3 + ADP C10H12N5O10P2 in the cytosol. ATP:GDP phosphotransferase, mitochondria (EC 2.7.4.6), encoded by 1185660.4.peg.2232.
- D-Ribose + Guanine <-> H2O + Guanosine in the cytosol. Ribosylpyrimidine nucleosidase (EC 3.2.2.1, 3.2.2.8), encoded by 1185660.4.peg.1160 or 1185660.4.peg.305 or 1185660.4.peg.3218.
- Guanine + 5-Phospho-alpha-D-ribose 1-diphosphate -> GMP C10H12N5O8P + Diphosphate in the cytosol. GMP:diphosphate 5-phospho-alpha-D-ribosyltransferase (EC 2.4.2.22, 2.4.2.7, 2.4.2.8), encoded by 1185660.4.peg.1567.
- H2O + GMP C10H12N5O8P -> Phosphate + Guanosine in the cytosol. GMP-5'-nucleotidase (EC 3.1.3.5), encoded by 1185660.4.peg.1452. Closed in the default model.
- 5-Hydroxyisourate + H2O -> H+ + 5-Hydroxy-2-oxo-4-ureido-2,5-dihydro-1H-imidazole-5-carboxylate in the cytosol. Hydroxyisourate hydrolase (EC 3.5.2.17), encoded by 1185660.4.peg.2015.
- IDP C10H11N4O11P2 + ATP C10H12N5O13P3 <-> ADP C10H12N5O10P2 + ITP C10H11N4O14P3 in the cytosol. Nucleoside diphosphate kinase  ATPIDP (EC 2.7.4.6), encoded by 1185660.4.peg.2232.
- ATP C10H12N5O13P3 + 5-amino-1-(5-phospho-D-ribosyl)imidazole-4-carboxylate + L-Aspartate -> (S)-2-[5-Amino-1-(5-phospho-D-ribosyl)imidazole-4-carboxamido]succinate + 2 H+ + ADP C10H12N5O10P2 + Phosphate in the cytosol. Phosphoribosylaminoimidazolesuccinocarboxamide synthase, chloroplast (EC 6.3.2.6), encoded by 1185660.4.peg.444 or 1185660.4.peg.3171.
- Ureidoglycine + H2O <-> Ammonium + (-)-Ureidoglycolate in the cytosol. Ureidoglycine aminohydrolase (EC 3.5.3.9), encoded by 1185660.4.peg.2408.

Subsystem: Purine metabolism